# Mismatch repair - Pseudomonas siliginis
KEGG pathway psii03430
Organism: Pseudomonas siliginis (Prokaryotes > Bacteria > other Gammaproteobacteria > Pseudomonas)
Genes are placed on KEGG's reference pathway by orthology. The organism may not use every step.
Only part of this genome's gene assignments is listed here.
Class: Genetic Information Processing > Replication and repair

DNA mismatch repair (MMR) is a highly conserved biological pathway that plays a key role in maintaining genomic stability. MMR corrects DNA mismatches generated during DNA replication, thereby preventing mutations from becoming permanent in dividing cells. MMR also suppresses homologous recombination and was recently shown to play a role in DNA damage signaling. Defects in MMR are associated with genome-wide instability, predisposition to certain types of cancer including HNPCC, resistance to certain chemotherapeutic agents, and abnormalities in meiosis and sterility in mammalian systems. The Escherichia coli MMR pathway has been extensively studied and is well characterized. In E. coli, the mismatch-activated MutS-MutL-ATP complex licenses MutH to incise the nearest unmethylated GATC sequence. UvrD and an exonuclease generate a gap. This gap is filled by pol III and DNA ligase. The GATC sites are then methylated by Dam. Several human MMR proteins have been identified based on their homology to E. coli MMR proteins. These include human homologs of MutS and MutL. Although E. coli MutS and MutL proteins are homodimers, human MutS and MutL homologs are heterodimers. The role of hemimethylated dGATC sites as a signal for strand discrimination is not conserved from E. coli to human. Human MMR is presumed to be nick-directed in vivo, and is thought to discriminate daughter and template strands using a strand-specific nick.

## Genes
- sbcB (NF676_21080): exodeoxyribonuclease I [K01141; EC 3.1.11.1]
- ligA (NF676_09695): DNA ligase (NAD+) [K01972; EC 6.5.1.2]
- ligB (NF676_25240): DNA ligase (NAD+) [K01972; EC 6.5.1.2]
- dnaE (NF676_06080): DNA polymerase III subunit alpha [K02337; EC 2.7.7.7]
- dnaN (NF676_00595): DNA polymerase III subunit beta [K02338; EC 2.7.7.7]
- holA (NF676_23680): DNA polymerase III subunit delta [K02340; EC 2.7.7.7]
- dnaX (NF676_09725): DNA polymerase III subunit gamma/tau [K02343; EC 2.7.7.7]
- mutS (NF676_06170): DNA mismatch repair protein MutS [K03555]
- mutL (NF676_03290): DNA mismatch repair protein MutL [K03572]
- xseA (NF676_21910): exodeoxyribonuclease VII large subunit [K03601; EC 3.1.11.6]
- uvrD (NF676_27230): ATP-dependent DNA helicase UvrD/PcrA/SRS2 [K03657; EC 5.6.2.4]
- recJ (NF676_05720): single-stranded-DNA-specific exonuclease [K07462; EC 3.1.-.-]
